Organism: Dibothriocephalus latus. Proteins placed by automatic annotation (unreviewed entries).

Sub-pathway: UDP-alpha-D-glucuronate from UDP-alpha-D-glucose
Step 1 of 1: UDP-glucose 6-dehydrogenase (EC 1.1.1.22). Genes: DILT_LOCUS8737 (A0A3P7P4D0)
  UDP-alpha-D-glucose + 2 NAD(+) + H2O = UDP-alpha-D-glucuronate + 2 NADH + 3 H(+) [RHEA:23596]

Pathway: UDP-alpha-D-glucuronate biosynthesis (nucleotide-sugar biosynthesis) in Dibothriocephalus latus.
